One subsystem of AGORA2 Clostridium beijerinckii G117, a genome-scale metabolic model of Clostridium beijerinckii G117, version 2.01: 20 reactions and 62 genes.

reaction | equation | compartment | EC | gene rule | PMID
5-dehydro-D-gluconate reductase | 5-Dehydro-D-gluconate + H+ + NADPH <=> D-gluconate + NADP+ | cytosol | 1.1.1.69 | WP_017210983.1 or WP_017212404.1 | -
Deoxyribokinase | ATP + 2-deoxy-D-ribose => 2-deoxy-D-ribose 5-phosphate(2-) + ADP + H+ | cytosol | 2.7.1.15 | WP_035768812.1 or WP_017209058.1 or A599_RS0101875 | -
2-Deoxy-D-ribose-5-phosphate acetaldehyde-lyase | 2-deoxy-D-ribose 5-phosphate(2-) <=> Acetaldehyde + Glyceraldehyde 3-phosphate | cytosol | 4.1.2.4 | (A599_RS0102220 or A599_RS0126150 or A599_RS0104315) or WP_017209790.1 | -
2-dehydro-3-deoxy-D-gluconate-6-phosphate | 2-Dehydro-3-deoxy-D-gluconate 6-phosphate <=> Glyceraldehyde 3-phosphate + Pyruvate | cytosol | 4.1.2.14 | 1200349.3.3894_1.peg or 1200349.3.4427_1.peg | -
Transaldolase | Glyceraldehyde 3-phosphate + Sedoheptulose 7-phosphate <=> D-Erythrose 4-phosphate + D-Fructose 6-phosphate | cytosol | 2.2.1.2 | 1200349.3.396_41.peg or 1200349.3.4694_41.peg or 1200349.3.4804_41.peg | -
Sedoheptulose 1,7-bisphosphate D-glyceraldehyde-3-phosphate-lyase | Sedoheptulose 1,7-bisphosphate <=> Dihydroxyacetone phosphate + D-Erythrose 4-phosphate | cytosol | 4.1.2.13 | (A599_RS0105245 or A599_RS0109820) or A599_RS0102865 | -
Transketolase | D-Erythrose 4-phosphate + D-xylulose 5-phosphate(2-) <=> D-Fructose 6-phosphate + Glyceraldehyde 3-phosphate | cytosol | 2.2.1.1 | 1200349.3.1156_42.peg or 1200349.3.2853_43.peg or 1200349.3.2854_44.peg or 1200349.3.4210_43.peg or 1200349.3.4211_44.peg or 1200349.3.4291_43.peg or 1200349.3.4292_44.peg or 1200349.3.4979_42.peg or 1200349.3.5185_42.peg | -
D-xylulose-5-phosphate:thiamin diphosphate glycolaldehydetransferase | H+ + Thiamine diphosphate + D-xylulose 5-phosphate(2-) <=> alpha,beta-Dihydroxyethyl-ThDP + Glyceraldehyde 3-phosphate | cytosol | - | WP_017208902.1 | -
Transketolase | alpha-D-Ribose 5-phosphate + D-xylulose 5-phosphate(2-) <=> Glyceraldehyde 3-phosphate + Sedoheptulose 7-phosphate | cytosol | 2.2.1.1 | 1200349.3.1156_42.peg or 1200349.3.2853_43.peg or 1200349.3.2854_44.peg or 1200349.3.4210_43.peg or 1200349.3.4211_44.peg or 1200349.3.4291_43.peg or 1200349.3.4292_44.peg or 1200349.3.4979_42.peg or 1200349.3.5185_42.peg | -
ATPSedoheptulose 7-phosphate 1-phosphotransferase | ATP + Sedoheptulose 7-phosphate => ADP + H+ + Sedoheptulose 1,7-bisphosphate | cytosol | 2.7.1.11 | KDJ94_RS03285 or A599_RS0123745 or A599_RS0120610 or KDJ94_RS05410 or pfkA | -
2-Deoxy-D-Ribose 1-Phosphate 1, 5-Phosphomutase Ec:5.4.2.7 | 2-Deoxy-D-ribose 1-phosphate <=> 2-deoxy-D-ribose 5-phosphate(2-) | cytosol | 5.4.2.7 | WP_017212348.1 or A599_RS0121450 | -
Phosphogluconate Dehydrogenase | 6-Phospho-D-gluconate + NADP+ => CO2 + NADPH + D-ribulose 5-phosphate(2-) | cytosol | 1.1.1.351, 1.1.1.44 | 1200349.3.3885_18.peg | -
Ribulose 5-Phosphate 3-Epimerase | D-ribulose 5-phosphate(2-) <=> D-xylulose 5-phosphate(2-) | cytosol | 5.1.3.1 | (rpe or WP_035769835.1 or A599_RS0112320 or A599_RS0105990 or WP_017209662.1 or A599_RS0105590 or WP_017209702.1 or A599_RS0122525) or (WP_017210828.1 or A599_RS0110805 or rfbC or A599_RS0112760) | -
Ribose-5-Phosphate Isomerase | alpha-D-Ribose 5-phosphate <=> D-ribulose 5-phosphate(2-) | cytosol | 5.3.1.6 | 1200349.3.2893_39.peg or 1200349.3.3256_39.peg or 1200349.3.4208_40.peg or 1200349.3.4289_40.peg or 1200349.3.4758_40.peg | -
Phosphopentomutase | alpha-D-Ribose 1-phosphate <=> alpha-D-Ribose 5-phosphate | cytosol | 5.4.2.-, 5.4.2.2, 5.4.2.7 | A599_RS0121450 or WP_017212348.1 | -
Phosphoribosylpyrophosphate Synthetase | ATP + alpha-D-Ribose 5-phosphate <=> AMP + H+ + 5-Phospho-alpha-D-ribose 1-diphosphate | cytosol | 2.7.6.1 | (A599_RS0117800 or WP_017212803.1 or WP_017209505.1 or A599_RS0104575) or WP_017211051.1 | -
Ribokinase | ATP + D-ribose => ADP + H+ + alpha-D-Ribose 5-phosphate | cytosol | 2.7.1.15 | WP_017209058.1 or A599_RS0101875 or WP_035768812.1 | -
D-Ribulokinase | ATP + D-ribulose => ADP + H+ + D-ribulose 5-phosphate(2-) | cytosol | 2.7.1.47 | A599_RS0108305 or (WP_017211133.1 or A599_RS0114450) | -
L-ribulokinase (L-ribulose) | ATP + L-Ribulose => ADP + H+ + L-Ribulose 5-phosphate | cytosol | 2.7.1.16 | A599_RS0108305 | -
Xylulokinase | ATP + D-xylulose => ADP + H+ + D-xylulose 5-phosphate(2-) | cytosol | 2.7.1.17 | A599_RS0109610 or A599_RS0103130 | -

Subsystem: Pentose phosphate pathway